Pathway: Inositol phosphate metabolism - Paenibacillus spongiae
KEGG pathway pspn00562
Organism: Paenibacillus spongiae (Prokaryotes > Bacteria > Bacilli > Paenibacillus)
Projected from a reference pathway through KEGG orthologs, so not all of it need apply to this organism.
Class: Metabolism > Carbohydrate metabolism

## Reactions
- 1D-myo-Inositol 3-phosphate => myo-Inositol. 1D-myo-Inositol 3-phosphate + H2O <=> myo-Inositol + Orthophosphate (R01187, EC 3.1.3.25). Catalysed by myo-inositol-1(or 4)-monophosphatase: L1F29_03230.
- Inositol 1-phosphate => myo-Inositol. Inositol 1-phosphate + H2O <=> myo-Inositol + Orthophosphate (R01185, EC 3.1.3.25). Catalysed by myo-inositol-1(or 4)-monophosphatase: L1F29_03230.
- myo-Inositol <=> 2,4,6/3,5-Pentahydroxycyclohexanone. myo-Inositol + NAD+ <=> 2,4,6/3,5-Pentahydroxycyclohexanone + NADH + H+ (R01183, EC 1.1.1.18). Catalysed by myo-inositol 2-dehydrogenase / D-chiro-inositol 1-dehydrogenase: L1F29_04280, iolG (L1F29_06115), L1F29_23160, L1F29_24265, L1F29_32475.
- 2,4,6/3,5-Pentahydroxycyclohexanone <=> 3D-3,5/4-Trihydroxycyclohexane-1,2-dione. 2,4,6/3,5-Pentahydroxycyclohexanone <=> 3D-3,5/4-Trihydroxycyclohexane-1,2-dione + H2O (R02782, EC 4.2.1.44). Catalysed by inosose dehydratase: L1F29_05375, iolE (L1F29_06100), L1F29_15785, L1F29_19105.
- 3D-3,5/4-Trihydroxycyclohexane-1,2-dione => 5-Deoxy-D-glucuronate. 3D-3,5/4-Trihydroxycyclohexane-1,2-dione + H2O <=> 5-Deoxy-D-glucuronate (R08603, EC 3.7.1.22). Catalysed by 3D-(3,5/4)-trihydroxycyclohexane-1,2-dione acylhydrolase (decyclizing): iolD (L1F29_06095).
- 5-Deoxy-D-glucuronate <=> 2-Deoxy-5-keto-D-gluconic acid (R08503, EC 5.3.1.30). Catalysed by 5-deoxy-glucuronate isomerase: iolB (L1F29_06120).
- 2-Deoxy-5-keto-D-gluconic acid => 2-Deoxy-5-keto-D-gluconic acid 6-phosphate. 2-Deoxy-5-keto-D-gluconic acid + ATP <=> 2-Deoxy-5-keto-D-gluconic acid 6-phosphate + ADP (R05661, EC 2.7.1.92). Catalysed by 5-dehydro-2-deoxygluconokinase: iolC (L1F29_06105).
- 3-Oxopropanoate => Acetyl-CoA. 3-Oxopropanoate + CoA + NAD+ <=> Acetyl-CoA + CO2 + NADH + H+ (R00705, EC 1.2.1.18, 1.2.1.27). Catalysed by malonate-semialdehyde dehydrogenase (acetylating) / methylmalonate-semialdehyde dehydrogenase: L1F29_06110.
- 3-Oxopropanoate => Acetyl-CoA. 3-Oxopropanoate + CoA + NADP+ <=> Acetyl-CoA + CO2 + NADPH + H+ (R00706, EC 1.2.1.18). Catalysed by malonate-semialdehyde dehydrogenase (acetylating) / methylmalonate-semialdehyde dehydrogenase: L1F29_06110.
- Glycerone phosphate => D-Glyceraldehyde 3-phosphate. D-Glyceraldehyde 3-phosphate <=> Glycerone phosphate (R01015, EC 5.3.1.1). Catalysed by triosephosphate isomerase (TIM): tpiA (L1F29_01540).
- myo-Inositol 4-phosphate => myo-Inositol. myo-Inositol 4-phosphate + H2O <=> myo-Inositol + Orthophosphate (R01186, EC 3.1.3.25). Catalysed by myo-inositol-1(or 4)-monophosphatase: L1F29_03230.
- 1D-chiro-Inositol <=> 1-Keto-D-chiro-inositol. 1D-chiro-Inositol + NAD+ <=> 1-Keto-D-chiro-inositol + NADH + H+ (R09951, EC 1.1.1.369). Catalysed by myo-inositol 2-dehydrogenase / D-chiro-inositol 1-dehydrogenase: L1F29_04280, iolG, L1F29_23160, L1F29_24265, L1F29_32475.
- 1-Keto-D-chiro-inositol <=> 2,4,6/3,5-Pentahydroxycyclohexanone (R09952, EC 5.3.99.11). Catalysed by 2-keto-myo-inositol isomerase: L1F29_12975.
